Pathway: Thyroid hormone signaling pathway - Mustela nigripes (black-footed ferret)
KEGG pathway mnp04919
Organism: Mustela nigripes (black-footed ferret) (Eukaryotes > Animals > Mammals > Carnivora)
Projected from a reference pathway through KEGG orthologs, so not all of it need apply to this organism.
Class: Organismal Systems > Endocrine system

Interactions and regulation (reference wiring, genes placed by orthology)
* Triiodothyronine activates the complex of ITGB3 + ITGAV.
* The complex of ITGB3 + ITGAV indirectly activates PLCB2 group (PLCB2, PLCB3, PLCB4, PLCB1, PLCD3, PLCD1, PLCD4, PLCE1, PLCG1, PLCG2, PLCZ1) and HRAS group (HRAS, KRAS, NRAS, 132027717 [HRAS], 132002077 [NRAS]).
* HRAS group activates RAF1.
* RAF1 activates MAP2K1/MAP2K2 by phosphorylation.
* MAP2K1/MAP2K2 activates MAPK1/MAPK3/132008541 [ERK] by phosphorylation.
* MAPK1/MAPK3/132008541 [ERK] activates STAT1, TP53, ESR1 and THRB by phosphorylation.
* MAPK1/MAPK3/132008541 [ERK] activates ATP1A1 group (ATP1A1, ATP1A3, ATP1A2, ATP1A4, ATP1B2, ATP1B4, ATP1B3, ATP1B1).
* PLCB2 group activates D-myo-Inositol 1,4,5-trisphosphate and Diacylglycerol.
* Diacylglycerol activates PRKCA/PRKCB/PRKCG.
* PRKCA/PRKCB/PRKCG indirectly activates MAPK1/MAPK3/132008541 [ERK].
* PRKCA/PRKCB/PRKCG activates SLC9A1 by phosphorylation.
* 3',5'-Cyclic AMP activates PRKACB/PRKACA.
* PRKACB/PRKACA activates MAP2K1/MAP2K2.
* The complex of NCOR1 + SIN3A + HDAC1/HDAC2/HDAC3 binds the complex of THRA/THRB + RXRA/RXRB/RXRG.
* Triiodothyronine binds THRA/THRB.
* Thyroxine activates the complex of ITGB3 + ITGAV.
* Calcium cation activates PRKCA/PRKCB/PRKCG.
* The complex of KAT2A/KAT2B + NCOA1/NCOA2/NCOA3 + EP300/CREBBP binds the complex of THRA/THRB + RXRA/RXRB/RXRG.
* The complex of MED4 group (MED4, MED12, MED12L, MED13, MED13L, MED14, MED16, MED17, MED24, MED27, MED30, 132028040 [MED4], 132020634 [MED24]) + MED1 + MED4 group binds the complex of THRA/THRB + RXRA/RXRB/RXRG.
* Triiodothyronine activates the complex of ITGB3 + ITGAV.
* The complex of ITGB3 + ITGAV activates SRC.
* SRC activates PIK3CD group (PIK3CD, PIK3CB, PIK3CA, PIK3R3, PIK3R2, PIK3R1) by phosphorylation.
* PIK3CD group indirectly activates ATP1A1 group.
* PIK3CD group activates Phosphatidylinositol-3,4,5-trisphosphate.
* PIK3CD group activates THRA.
* PIK3CD group indirectly induces expression of RCAN2 and HIF1A.
* Phosphatidylinositol-3,4,5-trisphosphate activates AKT1/AKT2/AKT3.
* AKT1/AKT2/AKT3 activates MDM2, TBC1D4 and PFKFB2 by phosphorylation.
* AKT1/AKT2/AKT3 inhibits GSK3B, TSC2, BAD, FOXO1 and CASP9 by phosphorylation.
* TSC2 inhibits RHEB.
* RHEB activates MTOR.
* GSK3B inhibits CTNNB1 by phosphorylation.
* MDM2 inhibits TP53.
* HIF1A induces expression of SLC2A1 and PFKL/PFKM/PFKP.
* THRB induces expression of CCND1, GATA4, RCAN1, HIF1A, MYC, MYH7/131999406 [MYH6_7], ATP2A3/ATP2A2/ATP2A1, PLN, WNT4 and CTNNB1.
* Triiodothyronine binds THRB and THRA.
* THRB activates PIK3CD group.
* PDPK1 activates AKT1/AKT2/AKT3.
* THRA induces expression of MYH7/131999406 [MYH6_7], ATP2A3/ATP2A2/ATP2A1, PLN, WNT4, CTNNB1, NOTCH1 group (NOTCH1, NOTCH2, NOTCH3, NOTCH4) and BMP4.
* Thyroxine binds THRA.
* THRA activates ACTG1/ACTB.

Genes
* WNT4 (132001736): wingless-type MMTV integration site family, member 4 [K00408]
* PFKL (132012456): ATP-dependent 6-phosphofructokinase, liver type [K00850; EC 2.7.1.11]
* PFKM (132019625): ATP-dependent 6-phosphofructokinase, muscle type [K00850; EC 2.7.1.11]
* PFKP (132020011): ATP-dependent 6-phosphofructokinase, platelet type isoform X1 [K00850; EC 2.7.1.11]
* PIK3CD (132001008): phosphatidylinositol 4,5-bisphosphate 3-kinase catalytic subunit delta isoform isoform X1 [K00922; EC 2.7.1.153]
* PIK3CB (132010495): LOW QUALITY PROTEIN: phosphatidylinositol 4,5-bisphosphate 3-kinase catalytic subunit beta isoform [K00922; EC 2.7.1.153]
* PIK3CA (132012033): phosphatidylinositol 4,5-bisphosphate 3-kinase catalytic subunit alpha isoform [K00922; EC 2.7.1.153]
* PLCG1 (132021927): 1-phosphatidylinositol 4,5-bisphosphate phosphodiesterase gamma-1 isoform X1 [K01116; EC 3.1.4.11]
* ATP1A1 (132001352): sodium/potassium-transporting ATPase subunit alpha-1 isoform X1 [K01539; EC 7.2.2.13]
* ATP1A3 (132005001): sodium/potassium-transporting ATPase subunit alpha-3 isoform X1 [K01539; EC 7.2.2.13]
* ATP1A2 (132025789): sodium/potassium-transporting ATPase subunit alpha-2 [K01539; EC 7.2.2.13]
* ATP1A4 (132025790): sodium/potassium-transporting ATPase subunit alpha-4 [K01539; EC 7.2.2.13]
* ATP1B2 (132003427): sodium/potassium-transporting ATPase subunit beta-2 isoform X1 [K01540]
* ATP1B4 (132007387): protein ATP1B4 isoform X1 [K01540]
* ATP1B3 (132012176): sodium/potassium-transporting ATPase subunit beta-3 [K01540]
* ATP1B1 (132025324): sodium/potassium-transporting ATPase subunit beta-1 [K01540]
* DIO1 (132000897): type I iodothyronine deiodinase isoform X1 [K01562; EC 1.21.99.4]
* CTNNB1 (132011705): catenin beta-1 [K02105]
* BAD (132019536): bcl2-associated agonist of cell death [K02158]
* NOTCH1 (132024235): Notch 1 [K02599]
* PIK3R3 (132000809): phosphatidylinositol 3-kinase regulatory subunit gamma isoform X1 [K02649]
* PIK3R2 (132011173): phosphatidylinositol 3-kinase regulatory subunit beta [K02649]
* PIK3R1 (132028693): phosphatidylinositol 3-kinase regulatory subunit alpha isoform X1 [K02649]
* PRKCA (132003742): protein kinase C alpha type [K02677; EC 2.7.11.13]
* HRAS (132016391): GTPase HRas isoform X1 [K02833]
* 132027717: LOW QUALITY PROTEIN: ras protein let-60-like [K02833]
* GSK3B (132012195): glycogen synthase kinase-3 beta isoform X1 [K03083; EC 2.7.11.26]
* PRKACB (132001064): cAMP-dependent protein kinase catalytic subunit beta isoform X1 [K04345; EC 2.7.11.11]
* PRKACA (132011072): cAMP-dependent protein kinase catalytic subunit alpha [K04345; EC 2.7.11.11]
* RAF1 (132011570): RAF proto-oncogene serine/threonine-protein kinase isoform X1 [K04366; EC 2.7.11.1]
* MAP2K1 (131999543): dual specificity mitogen-activated protein kinase kinase 1 [K04368; EC 2.7.12.2]
* MAP2K2 (132010799): dual specificity mitogen-activated protein kinase kinase 2 isoform X1 [K04369; EC 2.7.12.2]
* 132008541: mitogen-activated protein kinase 1-like [K04371; EC 2.7.11.24]
* MAPK1 (132023779): mitogen-activated protein kinase 1 [K04371; EC 2.7.11.24]
* MAPK3 (132026755): mitogen-activated protein kinase 3 [K04371; EC 2.7.11.24]
* MYC (132014301): myc proto-oncogene protein isoform X1 [K04377]
* CASP9 (132001514): caspase-9 isoform X1 [K04399; EC 3.4.22.62]
* TP53 (132003790): cellular tumor antigen p53 isoform X1 [K04451]
* AKT1 (132000311): RAC-alpha serine/threonine-protein kinase [K04456; EC 2.7.11.1]
* AKT2 (132005674): RAC-beta serine/threonine-protein kinase isoform X1 [K04456; EC 2.7.11.1]
* AKT3 (132025379): RAC-gamma serine/threonine-protein kinase [K04456; EC 2.7.11.1]
* EP300 (132019189): histone acetyltransferase p300 [K04498; EC 2.3.1.48]
* CREBBP (132026956): CREB-binding protein isoform X1 [K04498; EC 2.3.1.48]
* CCND1 (132017399): G1/S-specific cyclin-D1 isoform X1 [K04503]
* NCOR1 (132004324): nuclear receptor corepressor 1 isoform X1 [K04650]
* BMP4 (131999957): bone morphogenetic protein 4 isoform X1 [K04662]
* THRA (132003943): thyroid hormone receptor alpha [K05547]
* ACTG1 (132003745): actin, cytoplasmic 2 [K05692]
* ACTB (132026463): actin, cytoplasmic 1 [K05692]
* SRC (132021907): proto-oncogene tyrosine-protein kinase Src isoform X1 [K05704; EC 2.7.10.2]
* SLC9A1 (132001864): sodium/hydrogen exchanger 1 [K05742]
* PLN (132017334): cardiac phospholamban [K05852]
* ATP2A3 (132003946): sarcoplasmic/endoplasmic reticulum calcium ATPase 3 isoform X1 [K05853; EC 7.2.2.10]
* ATP2A2 (132023139): sarcoplasmic/endoplasmic reticulum calcium ATPase 2 [K05853; EC 7.2.2.10]
* ATP2A1 (132026779): sarcoplasmic/endoplasmic reticulum calcium ATPase 1 isoform X1 [K05853; EC 7.2.2.10]
* PLCD3 (132003329): 1-phosphatidylinositol 4,5-bisphosphate phosphodiesterase delta-3 isoform X1 [K05857; EC 3.1.4.11]
* PLCD1 (132011663): 1-phosphatidylinositol 4,5-bisphosphate phosphodiesterase delta-1 isoform X1 [K05857; EC 3.1.4.11]
* PLCD4 (132013548): 1-phosphatidylinositol 4,5-bisphosphate phosphodiesterase delta-4 [K05857; EC 3.1.4.11]
* PLCB2 (131999626): 1-phosphatidylinositol 4,5-bisphosphate phosphodiesterase beta-2 isoform X1 [K05858; EC 3.1.4.11]
* PLCB3 (132019538): 1-phosphatidylinositol 4,5-bisphosphate phosphodiesterase beta-3 [K05858; EC 3.1.4.11]
* PLCB4 (132021732): 1-phosphatidylinositol 4,5-bisphosphate phosphodiesterase beta-4 isoform X1 [K05858; EC 3.1.4.11]
* PLCB1 (132021734): 1-phosphatidylinositol 4,5-bisphosphate phosphodiesterase beta-1 isoform X1 [K05858; EC 3.1.4.11]
* PLCG2 (132005665): 1-phosphatidylinositol 4,5-bisphosphate phosphodiesterase gamma-2 [K05859; EC 3.1.4.11]
* PLCE1 (132016639): 1-phosphatidylinositol 4,5-bisphosphate phosphodiesterase epsilon-1 isoform X1 [K05860; EC 3.1.4.11]
* PLCZ1 (132020627): 1-phosphatidylinositol 4,5-bisphosphate phosphodiesterase zeta-1 [K05861; EC 3.1.4.11]
* KAT2A (132003476): histone acetyltransferase KAT2A isoform X1 [K06062; EC 2.3.1.48]
* KAT2B (132011759): histone acetyltransferase KAT2B [K06062; EC 2.3.1.48]
* HDAC1 (132002003): histone deacetylase 1 [K06067; EC 3.5.1.98]
* HDAC2 (132018376): histone deacetylase 2 [K06067; EC 3.5.1.98]
* PDPK1 (132027002): 3-phosphoinositide-dependent protein kinase 1 isoform X1 [K06276; EC 2.7.11.1]
* ITGAV (132013895): integrin alpha-V [K06487]
* ITGB3 (132004398): integrin beta-3 [K06493]
* MDM2 (132019435): E3 ubiquitin-protein ligase Mdm2 isoform X1 [K06643; EC 2.3.2.27]
* FOXO1 (132002979): forkhead box protein O1 [K07201]
* MTOR (132001170): serine/threonine-protein kinase mTOR [K07203; EC 2.7.11.1]
* TSC2 (132027018): tuberin isoform X1 [K07207]
* RHEB (132015553): GTP-binding protein Rheb [K07208]
* SLC2A1 (132000707): solute carrier family 2, facilitated glucose transporter member 1 [K07299]
* DIO3 (132008349): thyroxine 5-deiodinase [K07754; EC 1.21.99.3]
* KRAS (132019561): GTPase KRas isoform X1 [K07827]
* NRAS (132001334): GTPase NRas [K07828]
* 132002077: LOW QUALITY PROTEIN: GTPase NRas-like [K07828]
* SLC16A10 (132018365): MFS transporter, MCT family, solute carrier family 16 (monocarboxylic acid transporters), member 10 [K08187]
* SLC16A2 (132007338): MFS transporter, MCT family, solute carrier family 16 (monocarboxylic acid transporters), member 2 [K08231]
* HIF1A (132000011): hypoxia-inducible factor 1-alpha [K08268]
* THRB (132011750): thyroid hormone receptor beta isoform X1 [K08362]
* RXRA (132024263): retinoic acid receptor RXR-alpha isoform X1 [K08524]
* RXRB (132017868): retinoic acid receptor RXR-beta isoform X1 [K08525]
* RXRG (132025734): retinoic acid receptor RXR-gamma isoform X1 [K08526]
* ESR1 (132018399): estrogen receptor [K08550]
* SLCO1C1 (132019527): solute carrier organic anion transporter family, member 1C [K08747]
* NCOA1 (132021182): nuclear receptor coactivator 1 isoform X1 [K09101; EC 2.3.1.48]
* GATA4 (132013509): transcription factor GATA-4 isoform X1 [K09183]
* STAT1 (132013398): signal transducer and activator of transcription 1-alpha/beta [K11220]
* NCOA2 (132014071): nuclear receptor coactivator 2 isoform X1 [K11255]
* NCOA3 (132022000): nuclear receptor coactivator 3 isoform X1 [K11256; EC 2.3.1.48]
* HDAC3 (132028610): histone deacetylase 3 [K11404; EC 3.5.1.98]
* SIN3A (131999270): paired amphipathic helix protein Sin3a [K11644]
* MED17 (132025461): mediator of RNA polymerase II transcription subunit 17 [K15133]
* MED30 (132013254): mediator of RNA polymerase II transcription subunit 30 [K15143]
* MED1 (132004349): mediator of RNA polymerase II transcription subunit 1 [K15144]
* MED4 (132002531): mediator of RNA polymerase II transcription subunit 4 [K15146]
* 132028040: mediator of RNA polymerase II transcription subunit 4 [K15146]
* MED14 (132006919): mediator of RNA polymerase II transcription subunit 14 [K15156]
* MED16 (132010683): mediator of RNA polymerase II transcription subunit 16 [K15159]
* MED12 (132007590): mediator of RNA polymerase II transcription subunit 12 [K15162]
* MED12L (132012125): mediator of RNA polymerase II transcription subunit 12 [K15162]
* MED13 (132003642): mediator of RNA polymerase II transcription subunit 13 [K15164]
* MED13L (132023197): mediator of RNA polymerase II transcription subunit 13 [K15164]
* MED24 (132004516): mediator of RNA polymerase II transcription subunit 24 [K15167]
* 132020634: mediator of RNA polymerase II transcription subunit 24 [K15167]
* MED27 (132024310): mediator of RNA polymerase II transcription subunit 27 [K15170]
* 131999406: myosin-6-like [K17751]
* MYH7 (131999804): myosin-7 [K17751]
* RCAN1 (132012373): calcipressin-1 isoform X1 [K17901]
* TBC1D4 (132002763): TBC1 domain family member 4 [K17902]
* RCAN2 (132017994): calcipressin-2 [K17903]
* DIO2 (132000126): LOW QUALITY PROTEIN: type II iodothyronine deiodinase [K17904; EC 1.21.99.4]
* PFKFB2 (132025567): 6-phosphofructo-2-kinase/fructose-2, 6-bisphosphatase 2 isoform X1 [K19029; EC 2.7.1.105, 3.1.3.46]
* PRKCB (132026832): protein kinase C beta type isoform X1 [K19662; EC 2.7.11.13]
* PRKCG (132004993): protein kinase C gamma type [K19663; EC 2.7.11.13]
* NOTCH2 (132002121): Notch 2 [K20994]
* NOTCH3 (132011106): Notch 3 [K20995]
* NOTCH4 (132017842): Notch 4 [K20996]
